Organism: Nautilia profundicola AmH. Proteins placed by automatic annotation (unreviewed entries).

Sub-pathway: CDP-diacylglycerol from sn-glycerol 3-phosphate
Step 3 of 3: phosphatidate cytidylyltransferase (EC 2.7.7.41). Genes: cdsA (NAMH_0235, B9L7Q1)
  a 1,2-diacyl-sn-glycero-3-phosphate + CTP + H(+) = a CDP-1,2-diacyl-sn-glycerol + diphosphate [RHEA:16229]

Pathway: CDP-diacylglycerol biosynthesis (phospholipid metabolism) in Nautilia profundicola AmH.
